Organism: Homo sapiens
Evidence: text mining, prediction, high-throughput screens or automatic expansion of pathway diagrams; not curated as such by hand

Text-mined or predicted regulation:
1. Transcription factors without a cited paper, each regulates transcription of [this gene product]: CEBPA, CTCF, E2F4, EGR1, ESR1, ETS1, FOS, FOXA1, FOXP1, GATA2, GATA3, HNF4A, PRDM14, RUNX1, SPI1, STAT1, TFAP2C [PAZAR, DoRothEA confidence D]; EP300, SIX5 [ENCODE-proximal]; SREBF1, TEAD2 [ReMap, DoRothEA confidence D]
2. Phosphorylation at Thr412 by PDPK1 [Sparser; PMID 27554858]

Target: PRKCI
Identifier: P41743
Protein name: Protein kinase C iota type